Organism: Rhodococcus koreensis. Proteins placed by automatic annotation (unreviewed entries).

Sub-pathway: (S)-malate from isocitrate
Step 2 of 2: malate synthase (EC 2.3.3.9). Genes: glcB (SAMN04490239_6803, A0A1H4XXI5), glcB (SAMN04490239_8588, A0A1H5B9V9)
  glyoxylate + acetyl-CoA + H2O = (S)-malate + CoA + H(+) [RHEA:18181]

Pathway: glyoxylate cycle (carbohydrate metabolism) in Rhodococcus koreensis.
